Organism: Takifugu rubripes. Proteins placed by automatic annotation (unreviewed entries).

Member: non-specific serine/threonine protein kinase (EC 2.7.11.1). Genes: LOC101074029 (H2TE52)
  L-seryl-[protein] + ATP = O-phospho-L-seryl-[protein] + ADP + H(+) [RHEA:17989]
  L-threonyl-[protein] + ATP = O-phospho-L-threonyl-[protein] + ADP + H(+) [RHEA:46608]
Member: small monomeric GTPase (EC 3.6.5.2). Genes: LOC101068261 (H2RY16), rab40c (A0A674PFM3)
  GTP + H2O = GDP + phosphate + H(+) [RHEA:19669]
Member: non-specific serine/threonine protein kinase (EC 2.7.11.1). Genes: LOC101074029 (H2TE49)
  L-threonyl-[protein] + ATP = O-phospho-L-threonyl-[protein] + ADP + H(+) [RHEA:46608]
  L-seryl-[protein] + ATP = O-phospho-L-seryl-[protein] + ADP + H(+) [RHEA:17989]
Other members. Genes: SOCS4 (A9LDR5), CISH (B0EVN0), SOCS2 (B0EVN1), SOCS5L (B0EVN2), SOCS6 (B0EVN3), SOCS7 (B0EVN4), SOCS8 (B0EVN5), SOCS9 (B0EVN6), fbxo31 (H2RKU6), cblb (H2RM64), LOC101070279 (H2RN34), rnf170 (H2RNU7), syvn1 (H2RQM9), LOC115250278 (H2RTM1), marchf11 (H2RU58), LOC115246450 (H2RYL7), hecw1a (H2RZN2), LOC101068611 (H2RZZ8), mkrn2 (H2S4S0), rnf5 (H2S4Z4), anapc2 (H2S6S1), LOC115246986 (H2S786), siah1 (H2S8H0), klhl15 (H2S8Q0), keap1b (H2S9L0), wwp2 (H2SA30), ubr1 (H2SA73), LOC101067458 (H2SBT8), smurf1 (H2SFA2), ubr2 (H2SGF4), asb14a (H2SGL2), wsb1 (H2SGY2), LOC101072011 (H2SHK6), spsb3a (H2SIH5), fbxo32 (H2SIP1), asb10 (H2SJK1), uba6 (H2SK81), mib2 (H2SM58), rnf8 (H2SP54), LOC101068309 (H2SQD5), dcaf11 (H2SQE4), asb1 (H2SR36), LOC101068793 (H2SSV8), LOC101074622 (H2ST32), ttc3 (H2SU09), klhl36 (H2SU72), trip12 (H2SUT3), cbll1 (H2SWG7), shrprbck1r (H2SXC3), fbxo45 (H2SXP9), klhl20 (H2T0D5), dcaf13 (H2T167), dtx1 (H2T1I1), LOC101064871 (H2T274), asb3 (H2T2M1), skp1 (H2T5K0), spsb1 (H2T679), rnf20 (H2T8F2), prpf19 (H2T9G0), LOC115251956 (H2TAR5), klhl21 (H2TCP1), smurf2 (H2TDD6), hecw2a (H2TEI0), herc2 (H2TGG2), uba7 (H2TGI0), LOC101072447 (H2TGL4), klhl17 (H2THZ8), dtx4a (H2TIS6), cul4b (H2TIT4), LOC101070392 (H2TJA9), mycbp2 (H2TKF5), asb6 (H2TMD5), LOC101067626 (H2TMN8), uhrf1 (H2TMV8), uba1 (H2TNX7), socs1a (H2TPP3), LOC101077653 (H2TRY2), parp2 (H2TS30), marchf4b (H2TSC1), sharpin (H2TT86), hectd1 (H2TTA3), ube4b (H2TTD7), asb11 (H2TU39), fbxo43 (H2TU63), crbn (H2TVC3), itchb (H2TWN4), socs3a (H2TXL5), rbck1 (H2TYB2), cul2 (H2TZ12), nedd4l (H2TZN0), mkrn1 (H2U0P3), LOC101070370 (H2U2R3), rnf2 (H2U420), mib1 (H2U6G3), chfr (H2U8D4), fbxl5 (H2UGJ4), sh3rf1 (H2UI27), anapc4 (H2UJE7), LOC101063504 (H2UJY7), huwe1 (H2UK56), ENSTRUG00000014695.3 (H2UKT4), mylipa (H2UKZ7), fbxo25 (H2UM35), fbxo9 (H2UN75), cbl (H2UNS4), klhl3 (H2UQR7), rnf41 (H2UR29), ube4a (H2UR98), asb5a (H2USW8), dtx3 (H2USX9), rnf40 (H2UTP3), asb4 (H2UV11), LOC101065538 (H2UW62), znrf3 (H2UWJ3), traf6 (H2UXL8), wsb2 (H2UXN1), asb15a (H2UXS0), anapc5 (H2UXX4), klhl22 (H2UYU5), asb15b (H2UZX1), ubac1 (H2UZZ7), asb16 (H2V0C0), ddb1 (H2V0E9), cul4a (H2V4F6), rnf152 (H2V8I8), ubr3 (H2V910), nedd4a (H2V9K4), LOC101070007 (H2VDA5), LOC101063304 (H2VDW0), SOCS1 (Q0GRC3), Q2LD51, prkn (Q5J4W3), UBE1-like (Q9YGM6), LOC101077156 (A0A3B5JY42), socs9 (A0A3B5K1B4), LOC101078524 (A0A3B5K2J8), mkrn4 (A0A3B5K2T1), socs5b (A0A3B5K4H0), rnf114 (A0A3B5K4L3), LOC115252683 (A0A3B5K714), LOC115249284 (A0A3B5K717), asb14b (A0A3B5K768), LOC101076487 (A0A3B5K8A3), tiparp (A0A3B5KAA0), anapc16 (A0A3B5KBG3), LOC101065460 (A0A3B5KBK4), fbxo5 (A0A3B5KCD5), larp4aa (A0A3B5KFP9), spsb4a (A0A3B5KHB5), LOC101062948 (A0A3B5KHI4), rnf185 (A0A3B5KKH1), LOC101061217 (A0A3B5KL59), ENSTRUG00000002761.3 (A0A3B5KMJ0), socs7 (A0A3B5KPD7), LOC101067833 (A0A674MIA3), ENSTRUG00000028244.1 (A0A674MPF3), LOC101069238 (A0A674MSD2), LOC105416836 (A0A674MVM3), LOC101072213 (A0A674MXX4), LOC105419690 (A0A674MZE0), LOC115246488 (A0A674MZS1), ENSTRUG00000029506.1 (A0A674N216), LOC115249141 (A0A674N410), socs8 (A0A674N468), asb13b (A0A674N4J3), ENSTRUG00000031963.1 (A0A674N7V8), siah2l (A0A674N912), LOC115252574 (A0A674N9J9), rnf43 (A0A674NL96), LOC115246933 (A0A674NW08), marchf9 (A0A674NYM0), cisha (A0A674NZP6), LOC100144308 (A0A674P010), socs2 (A0A674PIR2), rad18 (A0A674PQS9), spsb3b (A0A674PR95), socs4 (A0ACM8QES1)

Pathway: protein ubiquitination (protein modification) in Takifugu rubripes.
